Protein ubiquitination in Trypanosoma cruzi marinkellei

Class: Protein modification. Proteins placed by automatic annotation (unreviewed entries).

Other members. Genes: MOQ_009734 (K2LUZ2), MOQ_005266 (K2M7A9), MOQ_009347 (K2MMP1), MOQ_000387 (K2MVW4), MOQ_005211 (K2MYU2), MOQ_004466 (K2N152), MOQ_004394 (K2N1B6), MOQ_004260 (K2NSD7), MOQ_001872 (K2NSE7)
